A KEGG organism pathway
Organism: Methanohalophilus mahii (Prokaryotes > Archaea > Methanobacteriota > Methanohalophilus)
The steps and any description are KEGG's general ones. This genome's genes are matched to them by orthology.

Reactions
  beta-Alanine => D-4'-Phosphopantothenate. ATP + (R)-4-Phosphopantoate + beta-Alanine <=> AMP + Diphosphate + D-4'-Phosphopantothenate (R09379, EC 6.3.2.36). Catalysed by 4-phosphopantoate---beta-alanine ligase: Mmah_0519.
  L-Aspartate => beta-Alanine. L-Aspartate <=> beta-Alanine + CO2 (R00489, EC 4.1.1.11). Catalysed by tyrosine decarboxylase / aspartate 1-decarboxylase: Mmah_2032.

This pathway is beta-Alanine metabolism - Methanohalophilus mahii.
KEGG pathway mmh00410
Class: Metabolism > Metabolism of other amino acids
